O-Antigen nucleotide sugar biosynthesis - Agromyces archimandritae
KEGG pathway aarc00541
Organism: Agromyces archimandritae (Prokaryotes > Bacteria > Actinomycetota > Agromyces)
The steps and any description are KEGG's general ones. This genome's genes are matched to them by orthology.
Class: Metabolism > Glycan biosynthesis and metabolism

The O-antigen is a repetitive glycan polymer with a repeat unit of two to six sugar residues, and comprises the outermost and immunogenic domain of the lipopolysaccharide (map00540). Most of the sugar residues are derived from nucleotide sugars and the genes for their biosynthesis seem to be well conserved among Gram-negative bacterial species. They include UDP-sugars synthesized from Glc-1P via UDP-Glc or from GlcNAc-1P via UDP-GlcNAc, GDP-sugars synthesized from Fru-6P via GDP-Man, and dTDP-sugars and CDP-sugars synthesized from Glc-1P via dTDP-Glc and CDP-Glc, respectively. CMP-sugars are also synthesized from UDP-GlcNAc. The O-antigen nucleotide sugar biosynthesis genes often form gene clusters with glycosyltransferase genes and other processing genes such as for translocation and polymerization.

GDP-L-Fuc biosynthesis, GDP-Man => GDP-L-Fuc (module M01016, complete in this genome):
Step 1: GDP-mannose => GDP-4-dehydro-6-deoxy-D-mannose. GDP-mannose <=> GDP-4-dehydro-6-deoxy-D-mannose + H2O (R00888, EC 4.2.1.47). Catalysed by GDPmannose 4,6-dehydratase: gmd (G127AT_04195).
Step 2: GDP-4-dehydro-6-deoxy-D-mannose => GDP-L-fucose. GDP-L-fucose + NADP+ <=> GDP-4-dehydro-6-deoxy-D-mannose + NADPH + H+ (R05692, EC 1.1.1.271). Catalysed by GDP-L-fucose synthase: G127AT_04190.

dTDP-L-Rha biosynthesis, Glc-1P => dTDP-L-Rha (module M00793, partly present):
Step 1: D-Glucose 1-phosphate => dTDP-glucose. dTTP + D-Glucose 1-phosphate <=> Diphosphate + dTDP-glucose (R02328, EC 2.7.7.24). Catalysed by glucose-1-phosphate thymidylyltransferase: rfbA (G127AT_03380).
Step 2: dTDP-glucose => dTDP-4-oxo-6-deoxy-D-glucose. dTDP-glucose <=> dTDP-4-oxo-6-deoxy-D-glucose + H2O (R06513, EC 4.2.1.46). Catalysed by dTDP-glucose 4,6-dehydratase: rfbB (G127AT_03390).
Step 3: dTDP-4-oxo-6-deoxy-D-glucose => dTDP-4-dehydro-beta-L-rhamnose. Reaction R06514. No gene is listed for this step.
Step 4: dTDP-4-dehydro-beta-L-rhamnose => dTDP-L-rhamnose. dTDP-L-rhamnose + NADP+ <=> dTDP-4-dehydro-beta-L-rhamnose + NADPH + H+ (R02777, EC 1.1.1.133). Catalysed by dTDP-4-dehydrorhamnose reductase: rfbD (G127AT_03395).

Further reactions:
- UDP-glucose => UDP-glucuronate. UDP-glucose + H2O + 2 NAD+ <=> UDP-glucuronate + 2 NADH + 2 H+ (R00286, EC 1.1.1.22). Catalysed by UDPglucose 6-dehydrogenase: G127AT_03225.
- D-Mannose 1-phosphate <=> GDP-mannose. GTP + D-Mannose 1-phosphate <=> Diphosphate + GDP-mannose (R00885, EC 2.7.7.13). Catalysed by mannose-1-phosphate guanylyltransferase: G127AT_03580.
- D-Glucose 1-phosphate <=> UDP-glucose. UTP + D-Glucose 1-phosphate <=> Diphosphate + UDP-glucose (R00289, EC 2.7.7.9). Catalysed by UTP--glucose-1-phosphate uridylyltransferase: galU (G127AT_12050).
- N-Acetyl-alpha-D-glucosamine 1-phosphate => UDP-N-acetyl-alpha-D-glucosamine. UTP + N-Acetyl-alpha-D-glucosamine 1-phosphate <=> Diphosphate + UDP-N-acetyl-alpha-D-glucosamine (R00416, EC 2.7.7.23). Catalysed by bifunctional UDP-N-acetylglucosamine pyrophosphorylase / glucosamine-1-phosphate N-acetyltransferase: glmU (G127AT_12685).

Other genes on the map:
- galE (G127AT_03185): UDP-glucose 4-epimerase GalE [K01784; EC 5.1.3.2]
- galE (G127AT_03375): UDP-glucose 4-epimerase GalE [K01784; EC 5.1.3.2]
- G127AT_11240: NAD-dependent epimerase/dehydratase family protein [K01784; EC 5.1.3.2]
- glf (G127AT_03365): UDP-galactopyranose mutase [K01854; EC 5.4.99.9]
- manA (G127AT_03205): mannose-6-phosphate isomerase, class I [K01809; EC 5.3.1.8]
- G127AT_03155: phosphomannomutase/phosphoglucomutase [K01840; EC 5.4.2.8]
- G127AT_03530: phospho-sugar mutase [K01840; EC 5.4.2.8]

Compounds on the reference map, across all species:
UDP-glucose; UDP-N-acetyl-alpha-D-glucosamine; UDP-alpha-D-galactose; D-Fructose 6-phosphate; GDP-mannose; D-Glucose 1-phosphate; CMP-N-acetylneuraminate; UDP-glucuronate; UDP-N-acetyl-D-galactosamine; N-Acetylneuraminate; D-Mannose 6-phosphate; GDP-L-fucose; CDP-glucose; UDP-D-galacturonate; D-Mannose 1-phosphate; N-Acetyl-D-mannosamine; dTDP-4-dehydro-beta-L-rhamnose; dTDP-glucose; UDP-N-acetyl-D-mannosamine; CDP-4-dehydro-6-deoxy-D-glucose; GDP-4-dehydro-6-deoxy-D-mannose; CDP-abequose; UDP-L-iduronate; GDP-6-deoxy-D-talose; GDP-6-deoxy-D-mannose; dTDP-6-deoxy-beta-L-talose; dTDP-L-rhamnose; CDP-3,6-dideoxy-D-glucose; CDP-3,6-dideoxy-D-mannose; UDP-alpha-D-galactofuranose; dTDP-4-amino-4,6-dideoxy-D-glucose; CDP-4-dehydro-3,6-dideoxy-D-glucose; dTDP-4-amino-4,6-dideoxy-D-galactose; N-Acetyl-alpha-D-glucosamine 1-phosphate; UDP-N-acetyl-2-amino-2-deoxy-D-glucuronate; UDP-2-acetamido-4-dehydro-2,6-dideoxyglucose; UDP-2-acetamido-4-amino-2,4,6-trideoxy-alpha-D-glucose; dTDP-4-acetamido-4,6-dideoxy-D-glucose; UDP-N-acetyl-D-mannosaminouronate; dTDP-D-fucose; dTDP-4-oxo-6-deoxy-D-glucose; dTDP-3-oxo-6-deoxy-D-glucose; dTDP-3-amino-3,6-dideoxy-D-glucose; UDP-N-acetyl-D-galactosaminuronic acid; CDP-4-dehydro-3,6-dideoxy-D-glucose epimer; CDP-ascarylose; UDP-2,3-diacetamido-2,3-dideoxy-alpha-D-glucuronate; UDP-2,3-diacetamido-2,3-dideoxy-alpha-D-mannuronate; UDP-2-acetamido-2,6-dideoxy-beta-L-arabino-hexos-4-ulose; dTDP-3-amino-3,6-dideoxy-alpha-D-galactopyranose; dTDP-3-dehydro-6-deoxy-alpha-D-galactopyranose; UDP-4-amino-4,6-dideoxy-N-acetyl-beta-L-altrosamine; UDP-2,4-bis(acetamido)-2,4,6-trideoxy-beta-L-altropyranose; 2,4-Bis(acetamido)-2,4,6-trideoxy-beta-L-altropyranose; Pseudaminic acid; CMP-pseudaminic acid; dTDP-3-acetamido-3,6-dideoxy-alpha-D-galactopyranose; UDP-2-acetamido-3-amino-2,3-dideoxy-alpha-D-glucuronate; UDP-2-acetamido-2-deoxy-alpha-D-ribo-hex-3-uluronate; dTDP-4-acetamido-4,6-dideoxy-alpha-D-galactose; GDP-4-dehydro-3,6-dideoxy-alpha-D-mannose; GDP-beta-L-colitose; GDP-4-amino-4,6-dideoxy-alpha-D-mannose; GDP-4-acetamido-4,6-dideoxy-alpha-D-mannose; dTDP-alpha-D-fucofuranose; UDP-2-acetamido-2,6-dideoxy-beta-L-talose; UDP-2-acetamido-2,6-dideoxy-beta-L-lyxo-4-hexulose; UDP-N-acetyl-beta-L-fucosamine; UDP-2-acetamido-2-deoxy-alpha-D-galacturonamide; UDP-2,3-dideoxy-2-acetamido-3-acetamidino-alpha-D-mannuronic acid; UDP-2-acetamido-4-(D-alanylamino)-2,4,6-trideoxy-alpha-D-glucopyranose; UDP-2-acetamido-4-(D-alanylamino)-2,4,6-trideoxy-alpha-D-mannopyranose; 2-Acetamido-4-(D-alanylamino)-2,4,6-trideoxy-D-mannopyranose; 5-N-Acetyl-7-N-(D-alanyl)-legionaminic acid; CMP-5-N-acetyl-7-N-(D-alanyl)-legionaminic acid; UDP-2,4-diacetamido-2,4,6-trideoxy-beta-L-idose; UDP-2,4-diacetamido-2,4,6-trideoxy-beta-L-gulose; 2,4-Diacetamido-2,4,6-trideoxy-beta-L-gulose; 5,7-Diacetamido-3,5,7,9-tetradeoxy-L-glycero-D-galacto-non-2-ulosonic acid; CMP-5,7-diacetamido-3,5,7,9-tetradeoxy-L-glycero-D-galacto-non-2-ulosonic acid; dTDP-3-acetamido-3,6-dideoxy-alpha-D-glucose; UDP-2-acetamido-2,6-dideoxy-beta-L-mannose; UDP-2-acetamido-2,6-dideoxy-beta-L-glucose; UDP-2-acetamido-2,6-dideoxy-alpha-D-galactose; UDP-2-acetamido-2,6-dideoxy-alpha-D-glucose; UDP-2,6-dideoxy-2-acetamidino-beta-L-galactose; UDP-4-amino-4,6-dideoxy-N-acetyl-beta-L-idosamine; GDP-N-formyl-alpha-D-perosamine; UDP-2-acetamido-4-amino-2,4,6-trideoxy-D-galactose; UDP-2-acetamido-2-deoxy-L-altruronic acid

Modules complete in this genome:
- GDP-L-Fuc biosynthesis, GDP-Man => GDP-L-Fuc (M01016)

Related pathways:
- Amino sugar and nucleotide sugar metabolism
